1,4-dihydroxy-2-naphthoate biosynthesis in Agrobacterium deltaense NCPPB 1641

Class: Quinol/quinone metabolism. Proteins placed by automatic annotation (unreviewed entries).

Sub-pathway: 1,4-dihydroxy-2-naphthoate from chorismate
Step 6 of 7: 1,4-dihydroxy-2-naphthoyl-CoA synthase (EC 4.1.3.36). Genes: menB (AGR7A_pAt20168, A0A1S7U8T7), menB (AGR7A_pAt20212, A0A1S7U9D9)
  2-succinylbenzoyl-CoA + H(+) = 1,4-dihydroxy-2-naphthoyl-CoA + H2O [RHEA:26562]
